Pathway: Efferocytosis - Shewanella aestuarii
KEGG pathway saes04148
Organism: Shewanella aestuarii (Prokaryotes > Bacteria > other Gammaproteobacteria > Shewanella)
Projected from a reference pathway through KEGG orthologs, so not all of it need apply to this organism.
Class: Cellular Processes > Transport and catabolism

[Genes]
* HBH39_02355: type III PLP-dependent enzyme [K01581; EC 4.1.1.17]
* petA (HBH39_03125): ubiquinol-cytochrome c reductase iron-sulfur subunit [K00411; EC 7.1.1.8]
